Organism: Mus musculus (translated from human by orthology)
Evidence: text mining, prediction, high-throughput screens or automatic expansion of pathway diagrams; not curated as such by hand

Text-mined or predicted regulation:
1. Transcription factors without a cited paper, each regulates transcription of [this gene product]: Adnp, Atf1, Atf2, Bmal1, Crem, E2f6, Eomes, Gata1, Hif1a, Ikzf1, Junb, Mycn, Nanog, Neurod1, Nfe2, Nfyb, Pbx2, Pou5f1, Runx2, Smad1, Smad3, Smad4, Sox2, Tcf12, Tead4, Twist1, Usf1, Zc3h8, Zfp273, Zfp457, Zfp58, Zfp595, Zfp708, Zfp738, Zfp85, Znf24, Znf728 [ReMap, DoRothEA confidence D]; Cebpa, Egr1, Esr1, Foxa1, Gata2, Hnf4a [PAZAR, DoRothEA confidence D]; Ctcf, Ets1, Prdm14 [PAZAR, ReMap, DoRothEA confidence B]; Fos [JASPAR, PAZAR, DoRothEA confidence C]; Max [HOCOMOCO, JASPAR, ReMap, DoRothEA confidence C]; Tal1 [ARACNe-GTEx, ReMap, DoRothEA confidence C]

Target: Tspan18
Identifier: Q80WR1
Protein name: Tetraspanin-18